One subsystem of Path2Models BMID000000141965, a genome-scale metabolic model of Acidiphilium cryptum (strain JF-5): 4 reactions and 8 genes.
The model assigns no subsystems; reactions are grouped by the KEGG pathway of their KEGG reaction, so a group may be only a fragment of its pathway. Arrows are two-way because the pipeline did not curate directions.

1. 2-Hydroxy-5-methyl-cis,cis-muconate 2-Oxo-5-methyl-cis-muconate isomerase, EC 5.3.2.-
   2-Hydroxy-5-methyl-cis,cis-muconate <=> 5-methyl-2-oxo-3-hexene-1,6-dioate  (intracellular)
   Genes: Acry_2370
   KEGG R05389

2. R05297, EC 4.2.1.132, 4.2.1.80
   2-Hydroxy-cis-hex-2,4-dienoate + H2O <=> 4-hydroxy-2-oxohexanoate  (intracellular)
   KEGG R05297, R05864

3. R05298, EC 4.1.3.-, 4.1.3.39
   pyruvate + propanal <=> 4-hydroxy-2-oxohexanoate  (intracellular)
   KEGG R05298

4. acetaldehyde:NAD+ oxidoreductase (CoA-acetylating), EC 1.2.1.10
   H(+) + NADH(2-) + acetyl-CoA(4-) <=> CoA + acetaldehyde + NAD(+)  (intracellular)
   Genes: MetaCyc_GHET_3596_MONOMER or MetaCyc_GHET_3280_MONOMER or MetaCyc_GHET_200_MONOMER or MetaCyc_GHET_1271_MONOMER or MetaCyc_GHET_1770_MONOMER or MetaCyc_GHET_1999_MONOMER or MetaCyc_GHET_2435_MONOMER
   KEGG R00228

Genes: Acry_2370, MetaCyc_GHET_3596_MONOMER, MetaCyc_GHET_3280_MONOMER, MetaCyc_GHET_200_MONOMER, MetaCyc_GHET_1271_MONOMER, MetaCyc_GHET_1770_MONOMER, MetaCyc_GHET_1999_MONOMER, MetaCyc_GHET_2435_MONOMER

Subsystem: Xylene degradation